One subsystem of EMBL GEMs Mycobacterium acapulcensis CSURP1424, a genome-scale metabolic model of Mycobacterium acapulcensis CSURP1424: 10 reactions and 11 genes.
The model file names no subsystems; reactions are grouped by the subsystem or pathway that their identifiers have in BiGG, VMH, KEGG or MetaCyc, so a group may be only a fragment of its pathway.

- ATP + Alpha-D-Ribose 5-phosphate ⇌ AMP + H+ + 5-Phospho-alpha-D-ribose 1-diphosphate in the cytosol. Phosphoribosylpyrophosphate synthetase (EC 2.7.6.1), encoded by WP_064399569.1.
- ATP + 5-Phospho-alpha-D-ribose 1-diphosphate → Diphosphate + 1-(5-Phosphoribosyl)-ATP in the cytosol. ATP phosphoribosyltransferase (EC 2.4.2.17), encoded by WP_064393960.1.
- H2O + 1-(5-Phosphoribosyl)-ATP → H+ + Diphosphate + 1-(5-Phosphoribosyl)-AMP in the cytosol. Phosphoribosyl-ATP pyrophosphatase (EC 3.6.1.31), encoded by WP_064393961.1.
- H2O + 1-(5-Phosphoribosyl)-AMP → 1-(5-Phosphoribosyl)-5-[(5-phosphoribosylamino)methylideneamino]imidazole-4-carboxamide in the cytosol. Phosphoribosyl-AMP cyclohydrolase (EC 3.5.4.19), encoded by WP_064395566.1.
- 1-(5-Phosphoribosyl)-5-[(5-phosphoribosylamino)methylideneamino]imidazole-4-carboxamide ⇌ 5-[(5-phospho-1-deoxyribulos-1-ylamino)methylideneamino]-1-(5-phosphoribosyl)imidazole-4-carboxamide in the cytosol. 1-(5-phosphoribosyl)-5-[(5-phosphoribosylamino)methylideneamino)imidazole-4-carboxamide isomerase (EC 5.3.1.16), encoded by WP_064428532.1.
- L-Glutamine + 5-[(5-phospho-1-deoxyribulos-1-ylamino)methylideneamino]-1-(5-phosphoribosyl)imidazole-4-carboxamide → 5-Amino-1-(5-Phospho-D-ribosyl)imidazole-4-carboxamide + D-erythro-1-(Imidazol-4-yl)glycerol 3-phosphate + L-Glutamate + H+ in the cytosol. Imidazole-glycerol-3-phosphate synthase (EC 4.1.3.-), encoded by WP_064428506.1.
- D-erythro-1-(Imidazol-4-yl)glycerol 3-phosphate → H2O + 3-(Imidazol-4-yl)-2-oxopropyl phosphate in the cytosol. Imidazoleglycerol-phosphate dehydratase (EC 4.2.1.19), encoded by WP_064419785.1.
- L-Glutamate + 3-(Imidazol-4-yl)-2-oxopropyl phosphate → 2-Oxoglutarate + L-Histidinol phosphate in the cytosol. Histidinol-phosphate transaminase (EC 2.6.1.9), encoded by WP_064418465.1 or WP_066808974.1.
- H2O + L-Histidinol phosphate → L-Histidinol + Phosphate in the cytosol. Histidinol-phosphatase (EC 3.1.3.15), encoded by WP_066810320.1.
- H2O + L-Histidinol + 2 Nicotinamide adenine dinucleotide → 3 H+ + L-Histidine + 2 Nicotinamide adenine dinucleotide - reduced in the cytosol. Histidinol dehydrogenase (EC 1.1.1.23), encoded by WP_064419787.1.

Subsystem: Histidine metabolism